Organism: Bacteroides thetaiotaomicron VPI-5482. Proteins placed by automatic annotation (unreviewed entries).

Sub-pathway: 3-deoxy-D-manno-octulosonate from D-ribulose 5-phosphate
Step 2 of 3: 3-deoxy-8-phosphooctulonate synthase (EC 2.5.1.55). Genes: BT_4321 (Q89ZQ5)
  D-arabinose 5-phosphate + phosphoenolpyruvate + H2O = 3-deoxy-alpha-D-manno-2-octulosonate-8-phosphate + phosphate [RHEA:14053]

Pathway: 3-deoxy-D-manno-octulosonate biosynthesis (carbohydrate biosynthesis) in Bacteroides thetaiotaomicron VPI-5482.
